octanoyl-[acyl-carrier protein] biosynthesis (mitochondria, yeast) in Chlorella ohadii
Subsystem of Chlorella Ohadii GEM (fayazsoleymani/c_ohadii_GEM), a genome-scale metabolic model of Chlorella ohadii. It holds 11 reactions and 8 genes.
The model file names no subsystems; reactions are grouped by the subsystem or pathway that their identifiers have in BiGG, VMH, KEGG or MetaCyc, so a group may be only a fragment of its pathway.

1. (3R)-3-hydroxybutanoyl-[acyl-carrier protein] dehydratase;(3R)-3-hydroxybutanoyl-[acp] dehydratase;(R)-3-hydroxybutanoyl-[acyl-carrier protein] hydro-lyase, EC 4.2.1.59
   Beta-3-hydroxybutyryl-ACPs => Crotonyl-ACPs + H2O  (chloroplast)
   Genes: KAI7835759.1

2. (3R)-3-hydroxyhexanoyl-[acp] dehydratase;(R)3-hydroxyhexanoyl-[acp]-[acyl-carrier protein]hydro-lyase (trans-hex-2-enoyl-[acyl-carrier-protein]-forming);(3R)-3-hydroxyhexanoyl-[acyl-carrier protein] dehydratase;(R)-3-hydroxyhexanoyl-[acp] dehydratase, EC 4.2.1.59
   R-3-hydroxyhexanoyl-ACPs => Hex-2-enoyl-ACPs + H2O  (chloroplast)
   Genes: KAI7835759.1

3. (2E)-but-2-enoyl-[acp] reductase, EC 1.3.1.104, 1.3.1.10, 1.3.1.39
   NADPH + H+ + Crotonyl-ACPs => Butanoyl-ACPs + NADP+  (cytoplasm)
   Genes: KAI7836141.1 or KAI7836759.1 or KAI7836957.1

4. (2E)-oct-2-enoyl-[acp] reductase, EC 1.3.1.104, 1.3.1.10, 1.3.1.39
   NADPH + H+ + 2-Octenoyl-ACPs => NADP+ + Octanoyl-ACPs  (cytoplasm)
   Genes: KAI7836141.1 or KAI7836759.1 or KAI7836957.1

5. (2E)-hex-2-enoyl-[acp] reductase, EC 1.3.1.104, 1.3.1.10, 1.3.1.39
   NADPH + H+ + Hex-2-enoyl-ACPs => Hexanoyl-ACPs + NADP+  (cytoplasm)
   Genes: KAI7836141.1 or KAI7836759.1 or KAI7836957.1

6. beta-ketohexanoyl-[acp] synthase;butyryl-[acp]:malonyl-[acyl-carrier protein] C-acyltransferase (decarboxylating);3-oxo-hexanoyl-[acp] synthase, EC 2.3.1.179, 2.3.1.41
   H+ + Malonyl-[acyl-carrier protein] + Butanoyl-ACPs => 3-oxo-hexanoyl-ACPs + CO2 + Acyl-carrier protein  (chloroplast)
   Genes: KAI7840743.1 or KAI7840744.1

7. 3-oxotehexanoyl-[acyl-carrier protein] reductase;(R)-3-hydroxyhexanoyl-[acp] reductase;(R)-3-hydroxyhexanoyl-[acyl-carrier-protein]:NADP+ oxidoreductase_chloroplast, EC 1.1.1.100
   3-oxo-hexanoyl-ACPs [chloroplast] + H+ [chloroplast] + NADPH [chloroplast] => pmet_RXN-9518 [0]
   Genes: KAI7836863.1 or KAI7842249.1

8. 3-oxo-octanoyl-[acp] synthase;hexanoyl-[acp]:malonyl-[acyl-carrier protein] C-acyltransferase (decarboxylating);beta-ketooctanoyl-[acp] synthase, EC 2.3.1.179, 2.3.1.41
   H+ + Malonyl-[acyl-carrier protein] + Hexanoyl-ACPs => CO2 + 3-Oxo-octanoyl-ACPs + Acyl-carrier protein  (chloroplast)
   Genes: KAI7840743.1 or KAI7840744.1

9. (R)-3-hydroxyoctanoyl-[acp] reductase;(R)-3-hydroxyoctanoyl-[acyl-carrier-protein]:NADP+ oxidoreductase;3-oxooctanoyl-[acyl-carrier protein] reductase_chloroplast, EC 1.1.1.100
   H+ + NADPH + 3-Oxo-octanoyl-ACPs => NADP+ + 3-Hydroxy-octanoyl-ACPs  (chloroplast)
   Genes: KAI7836863.1 or KAI7842249.1

10. (3R)-3-hydroxyoctanoyl-[acyl-carrier protein] dehydratase;(3R)-3-hydroxyoctanoyl-[acp] dehydratase;(R)3-hydroxyoctanoyl-[acp]-[acyl-carrier protein]hydro-lyase (trans-oct-2-enoyl-[acyl-carrier-protein]-forming), EC 4.2.1.59
   3-Hydroxy-octanoyl-ACPs => 2-Octenoyl-ACPs + H2O  (chloroplast)
   Genes: KAI7835759.1

11. acetoacetyl-[acp] reductase;acetoacyl-[acp] reductase;acetoacetyl-[acyl-carrier-protein]:NADPH+ oxidoreductase;acetoacetyl-[acyl-carrier protein] reductase, EC 1.1.1.100
   Acetoacetyl-ACPs + H+ + NADPH => NADP+ + Beta-3-hydroxybutyryl-ACPs  (mitochondrion)
   Genes: KAI7836863.1 or KAI7842249.1